Cell cycle organisation > cell cycle control > cyclin-dependent regulation > cyclin-dependent protein kinase complex > catalytic component CDKF
Beta vulgaris, MapMan bin assignment (PLAZA 5.0)

Identifier: 13.1.1.2.6
Parent bin: Cell cycle organisation > cell cycle control > cyclin-dependent regulation > cyclin-dependent protein kinase complex

Genes assigned to this bin (1):
- EL10Ac8g18438
